2-deoxy-D-ribose 1-phosphate degradation in Basidiobolus meristosporus CBS 931.73

Class: Carbohydrate degradation. Proteins placed by automatic annotation (unreviewed entries).

Sub-pathway: D-glyceraldehyde 3-phosphate and acetaldehyde from 2-deoxy-alpha-D-ribose 1-phosphate
Step 2 of 2: deoxyribose-phosphate aldolase (EC 4.1.2.4). Genes: K493DRAFT_313884 (A0A1Y1YJJ9)
  2-deoxy-D-ribose 5-phosphate = D-glyceraldehyde 3-phosphate + acetaldehyde [RHEA:12821]
